EMBL GEMs Maribacter antarcticus DSM 21422: Threonine and Lysine Metabolism
Organism: Maribacter antarcticus DSM 21422
12 reactions and 21 genes.
The model file names no subsystems; reactions are grouped by the subsystem or pathway that their identifiers have in BiGG, VMH, KEGG or MetaCyc, so a group may be only a fragment of its pathway.

1. Aspartate kinase, EC 2.7.2.4
   L-Aspartate + ATP <=> 4-Phospho-L-aspartate + ADP  (cytosol)
   Genes: WP_027075436.1 or WP_027077184.1

2. Aspartate-semialdehyde dehydrogenase, EC 1.2.1.11
   L-Aspartate 4-semialdehyde + NADP+ + Phosphate <=> 4-Phospho-L-aspartate + H+ + NADPH  (cytosol)
   Genes: WP_027076454.1

3. L-allo-threonine dehydrogenase, EC 1.1.1.381
   L-Allo-threonine + NADP+ <=> L-2-Amino-3-oxobutanoate + H+ + NADPH  (cytosol)
   Genes: WP_027076085.1 or WP_027076741.1

4. Homoserine dehydrogenase (NADPH), EC 1.1.1.3
   L-Homoserine + NADP+ <=> L-Aspartate 4-semialdehyde + H+ + NADPH  (cytosol)
   Genes: WP_027075436.1 or WP_027076059.1

5. Dihydrodipicolinate synthase
   L-Aspartate 4-semialdehyde + Pyruvate => 2,3-Dihydrodipicolinate + H+ + 2 H2O  (cytosol)
   Genes: WP_027075787.1 or WP_027078751.1 or WP_027078821.1 or WP_036194727.1

6. Homoserine kinase, EC 2.7.1.39
   ATP + L-Homoserine => ADP + H+ + O-Phospho-L-homoserine  (cytosol)
   Genes: WP_027076093.1

7. Threonine synthase, EC 4.2.3.1
   H2O + O-Phospho-L-homoserine => Phosphate + L-Threonine  (cytosol)
   Genes: WP_027075434.1 or WP_027076092.1 or WP_027078431.1

8. Succinyl-diaminopimelate desuccinylase, EC 3.5.1.18
   H2O + N-Succinyl-LL-2,6-diaminoheptanedioate => LL-2,6-Diaminoheptanedioate + Succinate  (cytosol)
   Genes: WP_027075630.1 or WP_027076035.1 or WP_051554801.1

9. Diaminopimelate epimerase, EC 5.1.1.7
   LL-2,6-Diaminoheptanedioate <=> Meso-2,6-Diaminoheptanedioate  (cytosol)
   Genes: WP_027075765.1

10. Diaminopimelate decarboxylase, EC 4.1.1.20
   Meso-2,6-Diaminoheptanedioate + H+ => CO2 + L-Lysine  (cytosol)
   Genes: WP_027078604.1

11. Succinyldiaminopimelate transaminase, EC 2.6.1.17
   2-Oxoglutarate + N-Succinyl-LL-2,6-diaminoheptanedioate <=> L-Glutamate + N-Succinyl-2-L-amino-6-oxoheptanedioate  (cytosol)
   Genes: WP_027077351.1

12. Tetrahydrodipicolinate succinylase, EC 2.3.1.117
   H2O + Succinyl-CoA + 2,3,4,5-Tetrahydrodipicolinate => CoA + N-Succinyl-2-L-amino-6-oxoheptanedioate  (cytosol)
   Genes: WP_027078634.1

Genes: WP_027076454.1, WP_027075436.1, WP_027077184.1, WP_027076085.1, WP_027076741.1, WP_027078604.1, WP_027075765.1, WP_027075787.1, WP_027078751.1, WP_027078821.1, WP_036194727.1, WP_027076059.1, WP_027076093.1, WP_027075630.1, WP_027076035.1, WP_051554801.1, WP_027077351.1, WP_027078634.1, WP_027075434.1, WP_027076092.1, WP_027078431.1